Pathway: ABC transporters - Microbacterium wangruii
KEGG pathway mwn02010
Organism: Microbacterium wangruii (Prokaryotes > Bacteria > Actinomycetota > Microbacterium)
Genes are placed on KEGG's reference pathway by orthology. The organism may not use every step.
Only part of this genome's gene assignments is listed here.
Class: Environmental Information Processing > Membrane transport

Interactions and regulation (reference wiring, genes placed by orthology):
  Key: -> activation, -| inhibition, => induced expression, =| repressed expression, --- binding, -+- dissociation, ..> indirect effect, -/- lost interaction, ... state change.
  Orthophosphate is linked to the complex of pstA + pstC + pstS (relation type not given)
  Lipo-oligosaccharide is linked to QNO26_11940 [nodI] (relation type not given)
  Maltose/Maltodextrin is linked to ugpC (relation type not given)
  Galactose oligosaccharide/Cyclomaltodextrin/Maltodextrin is linked to the complex of ugpC + QNO26_05510 [ganQ] (relation type not given)
  L-Valine/L-Leucine/L-Isoleucine is linked to QNO26_09180 [livK] (relation type not given)
  Melibiose/Raffinose/Isomaltotriose is linked to the complex of ugpC + QNO26_04975 [msmF] + QNO26_04970 [msmE] (relation type not given)
  Mannitol/D-Sorbitol is linked to ugpC (relation type not given)
  Sucrose/Maltose/alpha,alpha-Trehalose is linked to ugpC (relation type not given)
  Aldotetraouronic acid is linked to QNO26_13220 [lplC] (relation type not given)
  Oligopeptide is linked to QNO26_05335 [oppF]/QNO26_06200 [oppF] (relation type not given)
  Cellobiose is linked to ugpC (relation type not given)
  alpha-1,5-L-Arabinobiose/alpha-1,5-L-Arabinotriose/alpha-1,5-L-Arabinotetraose is linked to ugpC (relation type not given)
  Chitobiose is linked to ugpC (relation type not given)
  Manganese is linked to QNO26_00970 [mntA] (relation type not given)
  Coelichelin/Fe-enterobactin is linked to QNO26_06665 [fepD] (relation type not given)
  D-Glucose/D-Mannose is linked to ugpC (relation type not given)
  Adenosine/Inosine/Uridine is linked to QNO26_11785 [nupC] (relation type not given)
  Cobalt ion is linked to cbiQ (relation type not given)
  Nickel is linked to cbiQ (relation type not given)

Genes:
  QNO26_09180: substrate-binding domain-containing protein [K01999]
  cbiQ (QNO26_09095): cobalt/nickel transport system permease protein [K02008]
  pstC (QNO26_04310): phosphate transport system permease protein [K02037]
  pstA (QNO26_04305): phosphate transport system permease protein [K02038]
  pstS (QNO26_04315): phosphate transport system substrate-binding protein [K02040]
  QNO26_11940: ABC transporter ATP-binding protein [K09695]
  ftsX (QNO26_09250): cell division transport system permease protein [K09811]
  ftsE (QNO26_09255): cell division transport system ATP-binding protein [K09812]
  ugpC (QNO26_02460): multiple sugar transport system ATP-binding protein [K10112; EC 7.5.2.-]
  ugpC (QNO26_04420): multiple sugar transport system ATP-binding protein [K10112; EC 7.5.2.-]
  QNO26_04970: extracellular solute-binding protein [K10117]
  QNO26_04975: sugar ABC transporter permease [K10118]
  chvE (QNO26_05385): putative multiple sugar transport system substrate-binding protein [K10546]
  gguB (QNO26_05395): putative multiple sugar transport system permease protein [K10547]
  gguA (QNO26_05390): putative multiple sugar transport system ATP-binding protein [K10548; EC 7.5.2.-]
  QNO26_05335: ABC transporter ATP-binding protein [K10823]
  QNO26_06200: ABC transporter ATP-binding protein [K10823]
  QNO26_00970: metal ABC transporter ATP-binding protein [K11603; EC 7.2.2.5]
  QNO26_05510: sugar ABC transporter permease [K15772]
  QNO26_13220: carbohydrate ABC transporter permease [K17320]
  QNO26_10885: ABC transporter ATP-binding protein [K18887]
  QNO26_06665: iron ABC transporter permease [K23186]
  QNO26_11785: ABC transporter permease [K23536]
